Pathway: Cysteine and methionine metabolism - Flavobacterium pallidum
KEGG pathway fpal00270
Organism: Flavobacterium pallidum (Prokaryotes > Bacteria > Bacteroidota > Flavobacterium)
Genes are placed on KEGG's reference pathway by orthology. The organism may not use every step.
Class: Metabolism > Amino acid metabolism

Cysteine and methionine are sulfur-containing amino acids. Cysteine is synthesized from serine through different pathways in different organism groups. In bacteria and plants, cysteine is converted from serine (via acetylserine) by transfer of hydrogen sulfide. In animals, methionine-derived homocysteine is used as sulfur source and its condensation product with serine (cystathionine) is converted to cysteine. Cysteine is metabolized to pyruvate in multiple routes. Methionine is an essential amino acid, which animals cannot synthesize. In bacteria and plants, methionine is synthesized from aspartate. S-Adenosylmethionine (SAM), synthesized from methionine and ATP, is a methyl group donor in many important transfer reactions including DNA methylation for regulation of gene expression. SAM may also be used to regenerate methionine in the methionine salvage pathway.

Methionine degradation (module M00035, complete in this genome):
1. L-Methionine => S-Adenosyl-L-methionine. Orthophosphate + Diphosphate + S-Adenosyl-L-methionine <=> ATP + L-Methionine + H2O (R00177, EC 2.5.1.6). Catalysed by S-adenosylmethionine synthetase: HYN49_06105.
2. S-Adenosyl-L-methionine => S-Adenosyl-L-homocysteine. S-Adenosyl-L-methionine + DNA cytosine <=> S-Adenosyl-L-homocysteine + 5-Methylcytosine in DNA (R04858, EC 2.1.1.37). Catalysed by DNA (cytosine-5)-methyltransferase 1: HYN49_04530.
3. S-Adenosyl-L-homocysteine => L-Homocysteine. S-Adenosyl-L-homocysteine + H2O <=> Adenosine + L-Homocysteine (R00192, EC 3.13.2.1). Catalysed by adenosylhomocysteinase: HYN49_02560.
4. L-Serine + L-Homocysteine => L-Cystathionine. L-Serine + L-Homocysteine <=> L-Cystathionine + H2O (R01290, EC 4.2.1.22). Catalysed by cystathionine beta-synthase: HYN49_11045, HYN49_06775.

Methionine biosynthesis, aspartate => homoserine => methionine (module M00017, partly present):
1. L-Aspartate => 4-Phospho-L-aspartate. ATP + L-Aspartate <=> ADP + 4-Phospho-L-aspartate (R00480, EC 2.7.2.4). Catalysed by aspartate kinase: HYN49_02755; bifunctional aspartokinase / homoserine dehydrogenase 1: HYN49_09290.
2. 4-Phospho-L-aspartate => L-Aspartate 4-semialdehyde. L-Aspartate 4-semialdehyde + Orthophosphate + NADP+ <=> 4-Phospho-L-aspartate + NADPH + H+ (R02291, EC 1.2.1.11). Catalysed by aspartate-semialdehyde dehydrogenase: HYN49_04150.
3. L-Aspartate 4-semialdehyde <=> L-Homoserine. L-Homoserine + NAD+ <=> L-Aspartate 4-semialdehyde + NADH + H+ (R01773, EC 1.1.1.3). Catalysed by homoserine dehydrogenase: HYN49_09535; bifunctional aspartokinase / homoserine dehydrogenase 1: HYN49_09290. Alternatively: L-Homoserine + NADP+ <=> L-Aspartate 4-semialdehyde + NADPH + H+ (R01775, EC 1.1.1.3). Catalysed by homoserine dehydrogenase: HYN49_09535; bifunctional aspartokinase / homoserine dehydrogenase 1: HYN49_09290.
4. L-Homoserine <=> O-Succinyl-L-homoserine. Reaction R01777. No gene is listed for this step.
5. O-Succinyl-L-homoserine => L-Cystathionine. Reaction R03260. No gene is listed for this step.
6. From the product of step 3: L-Homoserine => O-Phospho-L-homoserine. ATP + L-Homoserine <=> ADP + O-Phospho-L-homoserine (R01771, EC 2.7.1.39). Catalysed by homoserine kinase: HYN49_09285.
7. O-Phospho-L-homoserine => L-Cystathionine. Reaction R13363. No gene is listed for this step.
8. L-Cystathionine => L-Homocysteine. L-Cystathionine + H2O <=> L-Homocysteine + Ammonia + Pyruvate (R01286, EC 4.4.1.13). Catalysed by cysteine-S-conjugate beta-lyase: HYN49_03050.
9. L-Homocysteine => L-Methionine. 5-Methyltetrahydrofolate + L-Homocysteine <=> Tetrahydrofolate + L-Methionine (R00946, EC 2.1.1.13). Catalysed by 5-methyltetrahydrofolate--homocysteine methyltransferase: HYN49_06115, HYN49_06120.

Further reactions:
* S-Adenosylmethioninamine => 5'-Methylthioadenosine. S-Adenosylmethioninamine + Putrescine <=> 5'-Methylthioadenosine + Spermidine (R01920, EC 2.5.1.16). Catalysed by spermidine synthase: HYN49_13910.
* L-Cystathionine <=> L-Cysteine. L-Cystathionine + H2O <=> L-Cysteine + Ammonia + 2-Oxobutanoate (R01001, EC 4.4.1.1). Catalysed by cystathionine gamma-lyase / homocysteine desulfhydrase: HYN49_09540.
* 2-Oxobutanoate <=> (S)-2-Aminobutanoate. (S)-2-Aminobutanoate + 2-Oxoglutarate <=> 2-Oxobutanoate + L-Glutamate (R10991, EC 2.6.1.42). Catalysed by branched-chain amino acid aminotransferase: HYN49_00800, HYN49_10880, HYN49_14995.
* L-Cysteine <=> Pyruvate. L-Cysteine + H2O <=> Hydrogen sulfide + Pyruvate + Ammonia (R00782, EC 4.4.1.1, 4.4.1.13). Catalysed by cysteine-S-conjugate beta-lyase: HYN49_03050; cystathionine gamma-lyase / homocysteine desulfhydrase: HYN49_09540.
* 3-Sulfino-L-alanine => 3-Sulfinylpyruvate. 3-Sulfino-L-alanine + 2-Oxoglutarate <=> 3-Sulfinylpyruvate + L-Glutamate (R02619, EC 2.6.1.1). Catalysed by aspartate aminotransferase: HYN49_01640, HYN49_14380.
* L-Cysteine <=> Mercaptopyruvate. L-Cysteine + 2-Oxoglutarate <=> Mercaptopyruvate + Glutamate (R00896, EC 2.6.1.1). Catalysed by aspartate aminotransferase: HYN49_01640, HYN49_14380.
* L-Cysteate <=> 3-Sulfopyruvate. L-Cysteate + 2-Oxoglutarate <=> 3-Sulfopyruvate + L-Glutamate (R02433, EC 2.6.1.1). Catalysed by aspartate aminotransferase: HYN49_01640, HYN49_14380.
* L-Cystine => Thiocysteine. L-Cystine + H2O <=> Pyruvate + Ammonia + Thiocysteine (R02408, EC 4.4.1.1, 4.4.1.13). Catalysed by cysteine-S-conjugate beta-lyase: HYN49_03050; cystathionine gamma-lyase / homocysteine desulfhydrase: HYN49_09540.
* L-Serine => Dehydroalanine. L-Serine <=> Dehydroalanine + H2O (R00590, EC 4.3.1.17). Catalysed by L-serine dehydratase: HYN49_10810.
* O-Phospho-L-serine <=> 3-Phosphonooxypyruvate. O-Phospho-L-serine + 2-Oxoglutarate <=> 3-Phosphonooxypyruvate + L-Glutamate (R04173, EC 2.6.1.52). Catalysed by phosphoserine aminotransferase: HYN49_12220.
* 3-Phosphonooxypyruvate <=> 3-Phospho-D-glycerate. 3-Phospho-D-glycerate + NAD+ <=> 3-Phosphonooxypyruvate + NADH + H+ (R01513, EC 1.1.1.95). Catalysed by D-3-phosphoglycerate dehydrogenase / 2-oxoglutarate reductase: HYN49_02815, HYN49_06995, HYN49_12225.
* 1-Aminocyclopropane-1-carboxylate => 2-Oxobutanoate. 1-Aminocyclopropane-1-carboxylate + H2O <=> 2-Oxobutanoate + Ammonia (R00997, EC 3.5.99.7). Catalysed by 1-aminocyclopropane-1-carboxylate deaminase: HYN49_00770.
* L-Methionine S-oxide => L-Methionine. L-Methionine + Thioredoxin disulfide + H2O <=> L-Methionine S-oxide + Thioredoxin (R02025, EC 1.8.4.14). Catalysed by L-methionine (R)-S-oxide reductase: HYN49_01235.
* (2R)-3-Sulfolactate <=> 3-Sulfopyruvate. (2R)-3-Sulfolactate + NAD+ <=> 3-Sulfopyruvate + NADH + H+ (R07136, EC 1.1.1.37). Catalysed by malate dehydrogenase: HYN49_14425.

Compounds on the reference map, across all species:
S-Adenosyl-L-methionine; S-Adenosyl-L-homocysteine; Pyruvate; L-Alanine; L-Aspartate; Glutathione; Sulfate; L-Serine; L-Methionine; Sulfite; L-Cysteine; 2-Oxobutanoate; L-Homocysteine; 5'-Methylthioadenosine; 3-Phospho-D-glycerate; L-Homoserine; Hydrogen sulfide; Methanethiol; L-Aspartate 4-semialdehyde; L-Cystine; L-Cysteate; 3-Sulfino-L-alanine; D-Cysteine; Mercaptopyruvate; O-Acetyl-L-serine; O-Phospho-L-serine; O-Acetyl-L-homoserine; O-Succinyl-L-homoserine; S-Adenosylmethioninamine; 4-Methylthio-2-oxobutanoic acid; 1-Aminocyclopropane-1-carboxylate; L-Homocystine; Thiocysteine; Dehydroalanine; L-Cystathionine; (S)-2-Aminobutanoate; L-Methionine S-oxide; 4-Phospho-L-aspartate; 5-Methylthio-D-ribose; N-Formylmethionine; 3-Phosphonooxypyruvate; S-Inosyl-L-homocysteine; S-Ribosyl-L-homocysteine; S-Methyl-5-thio-D-ribose 1-phosphate; S-Methyl-5-thio-D-ribulose 1-phosphate; Nicotianamine; Aminoacyl-L-methionine; S-Glutathionyl-L-cysteine; 3-Sulfinylpyruvate; 3-Sulfopyruvate; 3-Mercaptolactate; S-Sulfo-L-cysteine; Ethylene; 3-(Methylthio)propanoate; Sulfur dioxide; 1-Deoxy-D-xylulose 5-phosphate; HSO3-; (S)-3-Sulfolactate; (2R)-3-Sulfolactate; 1,2-Dihydroxy-5-(methylthio)pent-1-en-3-one; 2,3-Diketo-5-methylthiopentyl-1-phosphate; 2-Hydroxy-3-keto-5-methylthiopentenyl-1-phosphate; N-Acyl-L-homoserine lactone; 5'-S-Methyl-5'-thioinosine; gamma-L-Glutamyl-L-2-aminobutyrate; Ophthalmate; S-Methyl-1-thio-D-xylulose 5-phosphate

Modules complete in this genome:
* Methionine degradation (M00035)

Related pathways:
* Glycolysis / Gluconeogenesis; Alanine, aspartate and glutamate metabolism; Glycine, serine and threonine metabolism; Valine, leucine and isoleucine biosynthesis; Taurine and hypotaurine metabolism; Glutathione metabolism; Pyruvate metabolism; Propanoate metabolism; Pantothenate and CoA biosynthesis; Terpenoid backbone biosynthesis; Sulfur metabolism
